Organism: Nonomuraea zeae. Proteins placed by automatic annotation (unreviewed entries).

Sub-pathway: dimethylallyl diphosphate from (2E)-4-hydroxy-3-methylbutenyl diphosphate
Step 1 of 1: 4-hydroxy-3-methylbut-2-enyl diphosphate reductase (EC 1.17.7.4). Genes: ispH (ETD85_23080, A0A5S4GH24)
  isopentenyl diphosphate + 2 oxidized [2Fe-2S]-[ferredoxin] + H2O = (2E)-4-hydroxy-3-methylbut-2-enyl diphosphate + 2 reduced [2Fe-2S]-[ferredoxin] + 2 H(+) [RHEA:24488]
  dimethylallyl diphosphate + 2 oxidized [2Fe-2S]-[ferredoxin] + H2O = (2E)-4-hydroxy-3-methylbut-2-enyl diphosphate + 2 reduced [2Fe-2S]-[ferredoxin] + 2 H(+) [RHEA:24825]
Step 1 of 1: 4-hydroxy-3-methylbut-2-enyl diphosphate reductase (EC 1.17.7.4). Genes: ispH (ETD85_07435, A0A5S4GXS1)
  dimethylallyl diphosphate + 2 oxidized [2Fe-2S]-[ferredoxin] + H2O = (2E)-4-hydroxy-3-methylbut-2-enyl diphosphate + 2 reduced [2Fe-2S]-[ferredoxin] + 2 H(+) [RHEA:24825]
  isopentenyl diphosphate + 2 oxidized [2Fe-2S]-[ferredoxin] + H2O = (2E)-4-hydroxy-3-methylbut-2-enyl diphosphate + 2 reduced [2Fe-2S]-[ferredoxin] + 2 H(+) [RHEA:24488]

Sub-pathway: dimethylallyl diphosphate from isopentenyl diphosphate
Step 1 of 1: isopentenyl-diphosphate Delta-isomerase (EC 5.3.3.2). Genes: idi (ETD85_30625, A0A5S4GAI4)
  isopentenyl diphosphate = dimethylallyl diphosphate [RHEA:23284]

Pathway: dimethylallyl diphosphate biosynthesis (isoprenoid biosynthesis) in Nonomuraea zeae.
